EMBL GEMs Anaeromassilibacillus senegalensis mt9: Reactions with no subsystem
Organism: Anaeromassilibacillus senegalensis mt9
14 reactions and 13 genes.

1. Alcohol dehydrogenase (ethanol, NADP) (ALCD2yi), EC 1.1.1.71
   Acetaldehyde + H+ + Nicotinamide adenine dinucleotide phosphate - reduced -> Ethanol + Nicotinamide adenine dinucleotide phosphate  (cytosol)
   Genes: WP_050698484.1

2. Cysteine lyase (nadph) (CYSLY3)
   L-Cysteine + H+ + Nicotinamide adenine dinucleotide phosphate - reduced -> L-Alanine + Hydrogen sulfide + Nicotinamide adenine dinucleotide phosphate  (cytosol)
   Genes: WP_050697754.1

3. Biomass reaction (Growth)
   0.000215957 10-Formyltetrahydrofolate + 0.497466 L-Alanine + 0.000215957 S-Adenosyl-L-methionine + 0.286451 L-Arginine + 0.233442 L-Asparagine + 0.233442 L-Aspartate + 52.4155 ATP + 0.00504062 Calcium + 0.00504062 Chloride + 0.000557809 Coenzyme A + 9.68419e-05 Co2+ + 0.129292 CTP + 0.000686609 Cu2+ + 0.0886878 L-Cysteine + 0.0253397 DATP + 0.0261638 DCTP + 0.0261638 DGTP + 0.0253397 DTTP + 0.000215957 Flavin adenine dinucleotide oxidized + 0.00650293 Fe2+ + 0.00756142 Fe3+ + 0.254849 L-Glutamine + 0.254849 L-Glutamate + 0.59329 Glycine + 0.208303 GTP + 47.0666 H2O + 0.0917461 L-Histidine + 0.281354 L-Isoleucine + 0.189029 Potassium + 0.436303 L-Leucine + 0.332324 L-Lysine + 0.148832 L-Methionine + 0.00840103 Magnesium + 0.000215957 5,10-Methylenetetrahydrofolate + 0.000669178 Mn2+ + 9.68419e-05 Menaquinol 8 + 0.00177318 Nicotinamide adenine dinucleotide + 0.000432883 Nicotinamide adenine dinucleotide phosphate + 0.179414 L-Phenylalanine + 0.214074 L-Proline + 0.000215957 Pyridoxal 5'-phosphate + 0.000215957 Riboflavin + 0.208977 L-Serine + 0.004201 Sulfate + 0.000215957 5,6,7,8-Tetrahydrofolate + 0.000215957 Thiamine diphosphate + 0.245675 L-Threonine + 0.0550478 L-Tryptophan + 0.133541 L-Tyrosine + 0.0968419 Undecaprenyl-diphospho-N-acetylmuramoyl-(N-acetylglucosamine)-L-ala-D-glu-meso-2,6-diaminopimeloyl-D-ala-D-ala + 0.139553 UTP + 0.409798 L-Valine + 0.000330231 Zinc -> 52.2462 ADP + 52.2462 H+ + 52.242 Phosphate + 0.749462 Diphosphate  (cytosol)

4. LL-diaminopimelate aminotransferase (DAPNH4T), EC 2.6.1.83
   LL-2,6-Diaminoheptanedioate + 2-Oxoglutarate -> L-Glutamate + H+ + H2O + 2,3,4,5-Tetrahydrodipicolinate  (cytosol)
   Genes: WP_050698221.1

5. 3 hydroxyacyl CoA dehydratase  3 hydroxydodecanoyl CoA (ECOAH5_2)
   (S)-3-Hydroxydodecanoyl-CoA <-> H2O + Trans Dodec 2 enoyl CoA  (cytosol)
   Genes: WP_050698235.1

6. Glutathione peroxidase (GTHPe_1)
   Oxidized glutathione + 2 H2O <-> 2 Reduced glutathione + Hydrogen peroxide  (extracellular space)
   Genes: WP_050697657.1

7. 3 hydroxyacyl CoA dehydrogenase  acetoacetyl CoA (HACD1_2)
   Acetoacetyl-CoA + H+ + Nicotinamide adenine dinucleotide - reduced <-> Nicotinamide adenine dinucleotide + S 3 Hydroxybutyryl CoA  (cytosol)
   Genes: WP_050698234.1

8. 3 hydroxyacyl CoA dehydratase  3 hydroxybutanoyl CoA (ECOAH1_2)
   S 3 Hydroxybutyryl CoA <-> Crotonoyl-CoA + H2O  (cytosol)
   Genes: WP_050698235.1

9. Acetohydroxy acid isomeroreductase (KARA1i), EC 1.1.1.86
   (S)-2-Acetolactate + H+ + Nicotinamide adenine dinucleotide phosphate - reduced -> (R)-2,3-Dihydroxy-3-methylbutanoate + Nicotinamide adenine dinucleotide phosphate  (cytosol)
   Genes: WP_050699345.1

10. Phosphoglycerate kinase (PGK_1)
   3-Phospho-D-glyceroyl phosphate + ADP <-> 3-Phospho-D-glycerate + ATP  (cytosol)
   Genes: WP_050697275.1

11. Phosphoglycerate mutase (PGM_1), EC 5.4.2.12
   3-Phospho-D-glycerate <-> D-Glycerate 2-phosphate  (cytosol)
   Genes: WP_050697273.1

12. Ferredoxin : nadp reductase (FRNDPR2r_1)
   H+ + Nicotinamide adenine dinucleotide - reduced + 2 Nicotinamide adenine dinucleotide phosphate + Ferredoxin (reduced form 4:2) -> Nicotinamide adenine dinucleotide + 2 Nicotinamide adenine dinucleotide phosphate - reduced + Ferredoxin (oxidized form 4:2)  (cytosol)
   Genes: WP_050697954.1

13. Pyruvate synthase (POR_2)
   Coenzyme A + Pyruvate + Ferredoxin (oxidized form 4:2) <-> Acetyl-CoA + CO2 + H+ + Ferredoxin (reduced form 4:2)  (cytosol)
   Genes: WP_050699277.1

14. Sulfite reductase (ferredoxin dependent) (SULR3_1)
   8 H+ + Sulfite + 3 Ferredoxin (reduced form 4:2) -> 3 H2O + Hydrogen sulfide + 3 Ferredoxin (oxidized form 4:2)  (cytosol)
   Genes: WP_050699035.1 and WP_050699036.1